Organism: Saccharum spontaneum
Source: WildsugarcaneCyc enzyme list, placed on PMN pathways by enzyme name (computationally predicted pathway/genome database)

Reaction steps:
1. 2 H2O + UTP => 2 H+ + 2 phosphate + UMP (EC 3.6.1.5)
   no enzyme is linked to this step in the database
   follows step 5
2. UDP + H2O => phosphate + UMP + H+ (EC 3.6.1.6)
   no enzyme is linked to this step in the database
   follows step 3
3. ATP + UMP => ADP + UDP (EC 2.7.4.22, 2.7.4.14)
   enzyme: UMP kinase, encoded by SSPON.05G0012110-1A, SSPON.05G0012110-2B, SSPON.05G0027890-1B, SSPON.03G0038260-1C, SSPON.03G0038260-1P, SSPON.07G0026250-1B, SSPON.07G0026250-2C, SSPON.05G0012110-3D, SSPON.05G0027890-2D, SSPON.06G0000670-1A, SSPON.07G0026250-3D, SSPON.06G0000670-2B, SSPON.03G0038260-2D, SSPON.08G0024280-1B, SSPON.04G0002160-1A, SSPON.08G0024280-2D, SSPON.04G0002160-1T, SSPON.04G0002160-2B, SSPON.04G0002160-3C
   follows step 1
4. H2O + UTP => H+ + phosphate + UDP (EC 3.6.1.15)
   no enzyme is linked to this step in the database
   follows step 5
5. ATP + UDP => ADP + UTP (EC 2.7.4.6)
   no enzyme is linked to this step in the database
   follows step 3
6. ATP + UTP + L-glutamine + H2O => 2 H+ + ADP + phosphate + CTP + L-glutamate (EC 6.3.4.2)
   enzyme: CTP synthetase, encoded by SSPON.03G0010050-1A, SSPON.06G0013500-4D, SSPON.05G0019820-1A, SSPON.07G0001680-1A, SSPON.03G0032520-1B, SSPON.07G0001680-1P, SSPON.05G0019820-2B, SSPON.07G0001680-2B, SSPON.02G0028480-1A, SSPON.03G0037190-1B, SSPON.03G0010050-2C, SSPON.03G0010050-3D, SSPON.03G0032520-2C, SSPON.03G0037190-2C, SSPON.07G0001680-3D, SSPON.01G0000020-1A, SSPON.03G0032520-3D, SSPON.02G0028480-2C
7. H2O + CTP => H+ + phosphate + CDP (EC 3.6.1.15)
   no enzyme is linked to this step in the database
8. ADP + CTP => ATP + CDP (EC 2.7.4.6)
   no enzyme is linked to this step in the database
   follows step 6
9. CDP + H2O => phosphate + CMP + H+ (EC 3.6.1.6)
   no enzyme is linked to this step in the database
   follows step 7, 11
10. 2 H2O + CTP => 2 H+ + 2 phosphate + CMP (EC 3.6.1.5)
   no enzyme is linked to this step in the database
   follows step 6
11. ATP + CMP <=> ADP + CDP (EC 2.7.4.14, 2.7.4.25)
   enzyme: CMP kinase, encoded by SSPON.05G0027890-1B, SSPON.07G0026250-1B, SSPON.07G0026250-2C, SSPON.05G0027890-2D, SSPON.06G0000670-1A, SSPON.07G0026250-3D, SSPON.06G0000670-2B, SSPON.08G0024280-1B, SSPON.04G0002160-1A, SSPON.08G0024280-2D, SSPON.04G0002160-1T, SSPON.04G0002160-2B, SSPON.04G0002160-3C
   follows step 9

Genes (37): SSPON.05G0012110-1A, SSPON.05G0012110-2B, SSPON.05G0027890-1B, SSPON.03G0038260-1C, SSPON.03G0038260-1P, SSPON.07G0026250-1B, SSPON.07G0026250-2C, SSPON.05G0012110-3D, SSPON.05G0027890-2D, SSPON.06G0000670-1A, SSPON.07G0026250-3D, SSPON.06G0000670-2B, SSPON.03G0038260-2D, SSPON.08G0024280-1B, SSPON.04G0002160-1A, SSPON.08G0024280-2D, SSPON.04G0002160-1T, SSPON.04G0002160-2B, SSPON.04G0002160-3C, SSPON.03G0010050-1A, SSPON.06G0013500-4D, SSPON.05G0019820-1A, SSPON.07G0001680-1A, SSPON.03G0032520-1B, SSPON.07G0001680-1P, SSPON.05G0019820-2B, SSPON.07G0001680-2B, SSPON.02G0028480-1A, SSPON.03G0037190-1B, SSPON.03G0010050-2C, SSPON.03G0010050-3D, SSPON.03G0032520-2C, SSPON.03G0037190-2C, SSPON.07G0001680-3D, SSPON.01G0000020-1A, SSPON.03G0032520-3D, SSPON.02G0028480-2C

This is the pathway pyrimidine ribonucleotides interconversion

Identifier: PWY-5687
Synonyms: pyrimidine biosynthesis
Pathway class: Pyrimidine Nucleotide Biosynthesis
Linked pathways: UMP -> UMP biosynthesis I

Summary (from the reference record of this pathway):
General Background Pyrimidine and purine nucleotides represent fundamental compounds central to both primary metabolism and many aspects of secondary plant metabolism. Involved in many cellular processes, pyrimidines are considered of vital importance for growth, development and reproduction [PMID 16669783, 9576794]. The de novo biosynthesis of pyrimidine ribonucleotides gives rise to uridine-5'-phosphate (UMP) from which all other pyrimidines within the cell are derived. Further phosphotransfer and nucleotide modification reactions (illustrated in this pathway) convert the monophosphate to diphosphate and triphosphate nucleotides. UDP is of special importance as it serves as a glycosyl carrier in a plethora of reactions involved in many primary and secondary metabolism pathways. About This Pathway The pyrimidine nucleotide metabolism enclosing phosphotransfer and nucleotide modification routes appears to connect to a network of interacting metabolic pathways involved in growth and development which is not well understood [PMID 15561724]. The first enzyme of the pathway, uridylate kinase, catalyzes the phosphorylation of UMP to form UDP. The enzyme from plants catalyzes both the formation of UDP and CDP from their corresponding monophosphates, and was thus named UMP/CMP kinase [PMID 15604701]. The conserved glycine-rich sequence GGPG(S/A)GK, a hallmark for all eukaryotic monophosphokinases [PMID 17143579], has been found of significant importance for ATP binding and enzyme catalysis [PMID 1303803]. The next enzyme in the pathway, nucleoside diphosphate kinase (NDK), catalyzes a reaction in which the terminal phosphate of a nucleoside-triphosphate is transferred to a nucleoside-diphosphate - in this case, the transfer of a phosphate from ATP to UDP, forming UTP. The enzyme has a broad substrate specificity, and is involved in the biosynthesis of several nucleoside-triphosphates, including formation of CTP from CDP. In Arabidopsis thaliana the enzyme is encoded by a small gene family and has been demonstrated to mediate polar auxin transport in plants [PMID 15927941] and interact with other proteins conferring stress tolerance [PMID 12506203]. Interconversion between thymidine and cytidine nucleosides is made possible by the glutamine (or ammonia)-dependnet enzyme CTP synthetase.
